L-isoleucine biosynthesis in Bythopirellula polymerisocia

Class: Amino-acid biosynthesis. Proteins placed by automatic annotation (unreviewed entries).

Sub-pathway: 2-oxobutanoate from pyruvate
Step 1 of 3: (R)-citramalate synthase (EC 2.3.3.21). Genes: leuA_1 (Pla144_17110, A0A5C6CV40)
  pyruvate + acetyl-CoA + H2O = (3R)-citramalate + CoA + H(+) [RHEA:19045]

Sub-pathway: L-isoleucine from 2-oxobutanoate
Step 1 of 4: acetolactate synthase (EC 2.2.1.6). Genes: ilvB1 (Pla144_04870, A0A5C6CZ62), ilvH (Pla144_04740, A0A5C6D0K7)
  2 pyruvate + H(+) = (2S)-2-acetolactate + CO2 [RHEA:25249]
Step 2 of 4: ketol-acid reductoisomerase (NADP(+)) (EC 1.1.1.86); ketol-acid reductoisomerase [NAD(P)(+)] (EC 1.1.1.383). Genes: ilvC (Pla144_04750, A0A5C6D397)
  (2R)-2,3-dihydroxy-3-methylbutanoate + NADP(+) = (2S)-2-acetolactate + NADPH + H(+) [RHEA:22068]
  (2R,3R)-2,3-dihydroxy-3-methylpentanoate + NADP(+) = (S)-2-ethyl-2-hydroxy-3-oxobutanoate + NADPH + H(+) [RHEA:13493]
Step 3 of 4: dihydroxy-acid dehydratase (EC 4.2.1.9). Genes: ilvD (Pla144_39630, A0A5C6CHF0)
  (2R,3R)-2,3-dihydroxy-3-methylpentanoate = (S)-3-methyl-2-oxopentanoate + H2O [RHEA:27694]
  (2R)-2,3-dihydroxy-3-methylbutanoate = 3-methyl-2-oxobutanoate + H2O [RHEA:24809]
Step 4 of 4: branched-chain-amino-acid transaminase (EC 2.6.1.42). Genes: ilvE (Pla144_30490, A0A5C6CQE2)
  L-leucine + 2-oxoglutarate = 4-methyl-2-oxopentanoate + L-glutamate [RHEA:18321]
  L-valine + 2-oxoglutarate = 3-methyl-2-oxobutanoate + L-glutamate [RHEA:24813]
  L-isoleucine + 2-oxoglutarate = (S)-3-methyl-2-oxopentanoate + L-glutamate [RHEA:24801]
